A KEGG organism pathway
Organism: Helicobacter gastrocanis (Prokaryotes > Bacteria > Campylobacterota > Helicobacter)
Derived from the reference map by orthology, which does not show that the pathway is active here.
Only part of this genome's gene assignments is listed here.

## Reactions
- L-Aspartate => 4-Phospho-L-aspartate. ATP + L-Aspartate <=> ADP + 4-Phospho-L-aspartate (R00480, EC 2.7.2.4). Catalysed by aspartate kinase: lysC (NHP190003_06730).
- Pyruvate + L-Aspartate 4-semialdehyde => (2S,4S)-4-Hydroxy-2,3,4,5-tetrahydrodipicolinate. L-Aspartate 4-semialdehyde + Pyruvate <=> (2S,4S)-4-Hydroxy-2,3,4,5-tetrahydrodipicolinate + H2O (R10147, EC 4.3.3.7). Catalysed by 4-hydroxy-tetrahydrodipicolinate synthase: dapA (NHP190003_00620).
- (2S,4S)-4-Hydroxy-2,3,4,5-tetrahydrodipicolinate => 2,3,4,5-Tetrahydrodipicolinate. 2,3,4,5-Tetrahydrodipicolinate + NAD+ + H2O <=> (2S,4S)-4-Hydroxy-2,3,4,5-tetrahydrodipicolinate + NADH + H+ (R04198, EC 1.17.1.8). Catalysed by 4-hydroxy-tetrahydrodipicolinate reductase: dapB (NHP190003_06150).
- (2S,4S)-4-Hydroxy-2,3,4,5-tetrahydrodipicolinate => 2,3,4,5-Tetrahydrodipicolinate. 2,3,4,5-Tetrahydrodipicolinate + NADP+ + H2O <=> (2S,4S)-4-Hydroxy-2,3,4,5-tetrahydrodipicolinate + NADPH + H+ (R04199, EC 1.17.1.8). Catalysed by 4-hydroxy-tetrahydrodipicolinate reductase: dapB.

## Other genes on the map
- asd (NHP190003_07590): aspartate-semialdehyde dehydrogenase [K00133; EC 1.2.1.11]

This pathway is Monobactam biosynthesis - Helicobacter gastrocanis.
KEGG pathway hgs00261
Class: Metabolism > Biosynthesis of other secondary metabolites

Monobactams are beta-lactam antibiotics containing a monocyclic beta-lactam nucleus, which is structurally different from penicillin and cephalosporin core structures with another fused ring. This diagram shows biosynthesis of nocardicin A, a naturally occurring monobactam, via the pentapeptide formed by condensation of L-4-hydroxyphenylglycine (L-pHPG), L-arginine and L-serine. Other naturally occurring monobactams are also shown but the biosynthetic pathway is not yet fully characterized. Sulfazecin and other 3-aminomonobactamic acid derivatives are derived from serine or threonine, and tabtoxinine-beta-lactam is a phytotoxin. Aztreonam, a synthetic monobactam originally isolated as SQ 26,180 from Chromobacterium violaceum, is the first clinically used monobactam.
